Organism: secondary endosymbiont of Ctenarytaina eucalypti. Proteins placed by automatic annotation (unreviewed entries).

Other members. Genes: arnT (A359_07500, J3TXV6)

Pathway: 4-amino-4-deoxy-beta-L-arabinose-lipid A biosynthesis (lipopolysaccharide metabolism) in secondary endosymbiont of Ctenarytaina eucalypti.
